N(7)-methylguanine-tRNA biosynthesis in Mucilaginibacter auburnensis

Class: tRNA modification. Proteins placed by automatic annotation (unreviewed entries).

Member: tRNA (guanine(46)-N(7))-methyltransferase (EC 2.1.1.33). Genes: trmB (CLV57_3652, A0A2H9VQA1)
  guanosine(46) in tRNA + S-adenosyl-L-methionine = N(7)-methylguanosine(46) in tRNA + S-adenosyl-L-homocysteine [RHEA:42708]
